Organism: Anaplasma marginale str. Florida. Proteins placed by automatic annotation (unreviewed entries).

Sub-pathway: (R)-pantothenate from (R)-pantoate and beta-alanine
Step 1 of 1: pantoate--beta-alanine ligase (AMP-forming) (EC 6.3.2.1). Genes: panC (AMF_823, B9KGV0)
  (R)-pantoate + beta-alanine + ATP = (R)-pantothenate + AMP + diphosphate + H(+) [RHEA:10912]

Pathway: (R)-pantothenate biosynthesis (cofactor biosynthesis) in Anaplasma marginale str. Florida.
